Pyrimidine degradation in Corallococcus coralloides DSM 2259

Genome GCF_000255295.1 (Myxococcota); 6 of 7 orthologous groups present.

- SsuD, Pyrimidine monooxygenase RutA (COG2141; EC 1.14.99.46): COCOR_RS17995 (WP_014396410.1, 10850 aa), COCOR_RS18070 (WP_014396425.1, 343 aa), COCOR_RS21025 (WP_014397014.1, 12261 aa), COCOR_RS26095 (WP_014398020.1, 301 aa), COCOR_RS29070 (WP_014398610.1, 320 aa), COCOR_RS33825 (WP_014399558.1, 397 aa), COCOR_RS40725 (WP_014395406.1, 4082 aa), COCOR_RS44075 (WP_014397015.1, 11842 aa)
- PncA, Ureidoacrylate amidohydrolase (COG1335; EC 3.5.1.110): COCOR_RS00950 (WP_014393041.1, 203 aa), COCOR_RS11315 (WP_014395102.1, 221 aa), COCOR_RS19925 (WP_014396794.1, 215 aa)
- RidA, Enamine deaminase RidA (COG0251; EC 3.5.99.10): COCOR_RS04365 (WP_014393721.1, 142 aa), COCOR_RS10615 (WP_014394963.1, 130 aa), COCOR_RS14735 (WP_193352540.1, 131 aa), COCOR_RS15720 (WP_014395965.1, 134 aa), COCOR_RS32630 (WP_014399320.1, 132 aa), COCOR_RS35435 (WP_014399880.1, 144 aa)
- NfnB, Malonic semialdehyde reductase (COG0778; EC 1.1.1.298): COCOR_RS09355 (WP_167594323.1, 279 aa), COCOR_RS39115 (WP_014400609.1, 200 aa)
- YdfG, 3-hydroxy acid dehydrogenase (COG4221; 1.1.1.298;EC 1.1.1.381): COCOR_RS01570 (WP_014393162.1, 277 aa), COCOR_RS08805 (WP_014394611.1, 245 aa), COCOR_RS28630 (WP_014398525.1, 1990 aa), COCOR_RS33330 (WP_014399459.1, 290 aa), COCOR_RS33405 (WP_014399474.1, 246 aa), COCOR_RS37575 (WP_014400308.1, 255 aa), COCOR_RS38070 (WP_014400402.1, 249 aa)
- RutF, NADH-flavin reductase (COG1853; EC 1.5.1.42): COCOR_RS16455 (WP_014396112.1, 166 aa)
Not found in this genome: UraA (COG2233)
